Starch biosynthesis in Hordeum vulgare

Class: Glycan biosynthesis. Proteins placed by automatic annotation (unreviewed entries).

Member: glucose-1-phosphate adenylyltransferase (EC 2.7.7.27). Genes: A9QW82, blpl (O04896), Q7X9S8, U5ZZP9, U6A1T2
  alpha-D-glucose 1-phosphate + ATP + H(+) = ADP-alpha-D-glucose + diphosphate [RHEA:12120]
Member: NDP-glucose--starch glucosyltransferase (EC 2.4.1.242). Genes: GBSSI (U5JCP9)
  an NDP-alpha-D-glucose + [(1->4)-alpha-D-glucosyl](n) = [(1->4)-alpha-D-glucosyl](n+1) + a ribonucleoside 5'-diphosphate + H(+) [RHEA:15873]
Member: starch synthase (EC 2.4.1.21). Genes: SSI (Q9M5A3)
  [(1->4)-alpha-D-glucosyl](n) + ADP-alpha-D-glucose = [(1->4)-alpha-D-glucosyl](n+1) + ADP + H(+) [RHEA:18189]
Other members. Genes: sbeI (Q7XZK6), sbeIIb (Q9ZTB6), sbeIIa (Q9ZTB7)
